stearate biosynthesis II (bacteria and plants) in Scytosiphon promiscuus
Subsystem of 16bestgem Scytosiphon promiscuus MALE, a genome-scale metabolic model of Scytosiphon promiscuus. It holds 5 reactions and 22 genes.

reaction | equation | compartment | EC | gene rule | PMID
fatty-acyl-ACP hydrolase | a stearoyl-[acp] + H2O => stearate + a soluble [acyl-carrier protein] + H+ | cytosol | - | (S_promiscuus_M_contig7_17323_1) or (S_promiscuus_M_contig2_5431_1) or (S_promiscuus_M_contig44_13470_1) or (S_promiscuus_M_contig2_5431_1 and S_promiscuus_M_contig44_13470_1) | -
fatty-acid--CoA ligase (octadecanoate) | stearate + coenzyme A + ATP => diphosphate + stearoyl-CoA + AMP | cytosol | - | (S_promiscuus_M_contig27_7974_1) or (S_promiscuus_M_contig48_13993_1) or (S_promiscuus_M_contig10_925_1) or (S_promiscuus_M_contig8_17832_1) or (S_promiscuus_M_contig27_7964_1) or (S_promiscuus_M_contig45_13593_1) or (S_promiscuus_M_contig42_13143_1) or (S_promiscuus_M_contig19_4516_1) or (S_promiscuus_M_contig36_11126_1) or (S_promiscuus_M_contig27_7974_1 and S_promiscuus_M_contig27_7964_1) or (S_promiscuus_M_contig50_15023_1) or (S_promiscuus_M_contig46_13813_1) | -
3-oxo-stearoyl-[acyl-carrier protein] synthase | a palmitoyl-[acp] + a malonyl-[acp] + H+ => a 3-oxooctadecanoyl-[acp] + CO2 + a soluble [acyl-carrier protein] | cytosol | - | S_promiscuus_M_contig1_688_1 | -
3-oxo-stearoyl-[acyl-carrier protein] reductase | H+ + a 3-oxooctadecanoyl-[acp] + NADPH => a (3R)-3-hydroxyoctadecanoyl-[acp] + NADP+ | cytosol | - | (S_promiscuus_M_contig2_5142_1) or (S_promiscuus_M_contig3_8888_1) or (S_promiscuus_M_contig35_10869_1) or (S_promiscuus_M_contig2_4855_1) or (S_promiscuus_M_contig35_10985_1) or (S_promiscuus_M_contig6_16586_1) | -
3-hydroxystearoyl-[acyl-carrier protein] dehydratase | a (3R)-3-hydroxyoctadecanoyl-[acp] => a (2E)-octadec-2-enoyl-[acp] + H2O | cytosol | - | S_promiscuus_M_contig3_9452_1 | -